Organism: Pyrus ussuriensis x Pyrus communis. Proteins placed by automatic annotation (unreviewed entries).

Member: protochlorophyllide reductase (EC 1.3.1.33). Genes: D8674_005424 (A0A5N5FS58), D8674_022442 (A0A5N5GYL6)
  chlorophyllide a + NADP(+) = protochlorophyllide a + NADPH + H(+) [RHEA:11132]
Member: magnesium chelatase (EC 6.6.1.1). Genes: D8674_040595 (A0A5N5F217), D8674_002309 (A0A5N5FSQ6), D8674_021901 (A0A5N5GKG9), D8674_027862 (A0A5N5IBZ6)
  protoporphyrin IX + Mg(2+) + ATP + H2O = Mg-protoporphyrin IX + ADP + phosphate + 3 H(+) [RHEA:13961]
Member: glutamate-1-semialdehyde 2,1-aminomutase (EC 5.4.3.8). Genes: D8674_012251 (A0A5N5G143), D8674_029389 (A0A5N5I3Z8)
  (S)-4-amino-5-oxopentanoate = 5-aminolevulinate [RHEA:14265]
Member: 4-hydroxy-4-methyl-2-oxoglutarate aldolase (EC 4.1.3.17). Genes: D8674_007508 (A0A5N5HQ38)
  4-hydroxy-4-methyl-2-oxoglutarate = 2 pyruvate [RHEA:22748]
  oxaloacetate + H(+) = pyruvate + CO2 [RHEA:15641]
Member: magnesium-protoporphyrin IX monomethyl ester (oxidative) cyclase (EC 1.14.13.81). Genes: D8674_011632 (A0A5N5GCQ8), D8674_008570 (A0A5N5HXT9)
  Mg-protoporphyrin IX 13-monomethyl ester + 3 NADPH + 3 O2 + 2 H(+) = 3,8-divinyl protochlorophyllide a + 3 NADP(+) + 5 H2O [RHEA:33235]
Member: 3,8-divinyl protochlorophyllide a 8-vinyl-reductase (NADPH) (EC 1.3.1.75). Genes: D8674_009724 (A0A5N5F9I8), D8674_016918 (A0A5N5HC96)
  protochlorophyllide a + NADP(+) = 3,8-divinyl protochlorophyllide a + NADPH + H(+) [RHEA:48884]
Other members. Genes: D8674_005952 (A0A5N5FSX9), D8674_023464 (A0A5N5H5B8)

Pathway: chlorophyll biosynthesis (porphyrin-containing compound metabolism) in Pyrus ussuriensis x Pyrus communis.
